5,6,7,8-tetrahydromethanopterin biosynthesis in Methanococcus vannielii SB

Class: Cofactor biosynthesis. Proteins placed by automatic annotation (unreviewed entries).

Member: dihydroneopterin aldolase (EC 4.1.2.25). Genes: mptD (Mevan_1256, A6URN1)
  7,8-dihydroneopterin = 6-hydroxymethyl-7,8-dihydropterin + glycolaldehyde [RHEA:10540]
Member: 2-amino-4-hydroxy-6-hydroxymethyldihydropteridine diphosphokinase (EC 2.7.6.3). Genes: mptE (Mevan_1452, A6US74)
  6-hydroxymethyl-7,8-dihydropterin + ATP = (7,8-dihydropterin-6-yl)methyl diphosphate + AMP + H(+) [RHEA:11412]
Member: beta-ribofuranosylphenol 5'-phosphate synthase (EC 2.4.2.54). Genes: Mevan_1290 (A6URR5)
  5-phospho-alpha-D-ribose 1-diphosphate + 4-hydroxybenzoate + H(+) = 4-(beta-D-ribofuranosyl)phenol 5'-phosphate + CO2 + diphosphate [RHEA:48556]
